Pathway: Bacterial secretion system - Tunturiibacter psychrotolerans
KEGG pathway tpsc03070
Organism: Tunturiibacter psychrotolerans (Prokaryotes > Bacteria > Acidobacteriota > Tunturiibacter)
Projected from a reference pathway through KEGG orthologs, so not all of it need apply to this organism.
Only part of this genome's gene assignments is listed here.
Class: Environmental Information Processing > Membrane transport

[Genes]
* secA (RBB77_16445): preprotein translocase subunit SecA [K03070; EC 7.4.2.8]
* secE (RBB77_19220): preprotein translocase subunit SecE [K03073]
* secF (RBB77_02070): preprotein translocase subunit SecF [K03074]
* secG (RBB77_15055): preprotein translocase subunit SecG [K03075]
* secY (RBB77_07275): preprotein translocase subunit SecY [K03076]
* ffh (RBB77_16505): signal recognition particle subunit SRP54 [K03106; EC 3.6.5.4]
* ftsY (RBB77_17590): fused signal recognition particle receptor [K03110]
* tatC (RBB77_08805): sec-independent protein translocase protein TatC [K03118]
* yajC (RBB77_02080): preprotein translocase subunit YajC [K03210]
* yidC (RBB77_02805): YidC/Oxa1 family membrane protein insertase [K03217]
* RBB77_05235: TolC family protein [K12340]
* RBB77_13245: TolC family protein [K12340]
* RBB77_21725: TolC family protein [K12340]
